Organism: Sphingomonas trueperi. Proteins placed by automatic annotation (unreviewed entries).

Member: UDP-glucose 4-epimerase (EC 5.1.3.2). Genes: GGR89_003026 (A0A7X6BD24)
  UDP-alpha-D-glucose = UDP-alpha-D-galactose [RHEA:22168]

Pathway: galactose metabolism (carbohydrate metabolism) in Sphingomonas trueperi.
